Transport, extracellular in Tetragenococcus halophilus NBRC 12172
Subsystem of EMBL GEMs Tetragenococcus halophilus NBRC 12172, a genome-scale metabolic model of Tetragenococcus halophilus NBRC 12172. It holds 35 reactions and 13 genes.
The model file names no subsystems; reactions are grouped by the subsystem or pathway that their identifiers have in BiGG, VMH, KEGG or MetaCyc, so a group may be only a fragment of its pathway.

- Acetaldehyde [extracellular space] <=> Acetaldehyde [cytosol]. Acetaldehyde reversible transport, spontaneous (no gene).
- D Arabinose [extracellular space] <=> D Arabinose [cytosol]. D arabinose reversible transport, no gene assigned.
- L-Arginine [extracellular space] + H+ [extracellular space] => L-Arginine [cytosol] + H+ [cytosol]. L arganine reversible transport via proton symport, encoded by WP_014125510.1.
- Butyrate (n-C4:0) [extracellular space] + H+ [extracellular space] <=> Butyrate (n-C4:0) [cytosol] + H+ [cytosol]. Butyrate transport via proton symport, reversible, no gene assigned.
- Benzoate [extracellular space] <=> Benzoate [cytosol]. Benzoate transport (diffusion), spontaneous (no gene).
- Citrate [extracellular space] + Sodium [extracellular space] => Citrate [cytosol] + Sodium [cytosol]. Citrate transport via sodium symport, encoded by AC806_RS08260.
- CO2 [extracellular space] <=> CO2 [cytosol]. CO2 transporter via diffusion, spontaneous (no gene).
- Gamma-butyrobetaine [cytosol] + L-Carnitine [extracellular space] => L-Carnitine [cytosol] + Gamma-butyrobetaine [extracellular space]. Carnitine/butyrobetaine antiporter, no gene assigned.
- Cytidine [extracellular space] + Sodium [extracellular space] => Cytidine [cytosol] + Sodium [cytosol]. Cytidine transport in via sodium symport, encoded by WP_014123918.1.
- Deoxycytidine [extracellular space] + H+ [extracellular space] => Deoxycytidine [cytosol] + H+ [cytosol]. Deoxycytidine transport in via proton symport, encoded by WP_014123918.1.
- ATP [cytosol] + H2O [cytosol] + Deoxyribose [extracellular space] => ADP [cytosol] + H+ [cytosol] + Phosphate [cytosol] + Deoxyribose [cytosol]. Deoxyribose transport via ABC system, no gene assigned.
- Ethanolamine [extracellular space] <=> Ethanolamine [cytosol]. Ethanolamine transport via diffusion  extracellular, no gene assigned.
- D-Glyceraldehyde [extracellular space] <=> D-Glyceraldehyde [cytosol]. Glyceraldehyde facilitated diffusion, encoded by AC806_RS06415.
- Glycerol [cytosol] <=> Glycerol [extracellular space]. Glycerol transport via channel, encoded by AC806_RS06415.
- Guanine [extracellular space] + H+ [extracellular space] => Guanine [cytosol] + H+ [cytosol]. Guanine reversible transport via proton symport, encoded by WP_014124284.1.
- H2O [extracellular space] <=> H2O [cytosol]. H2O transport via diffusion, spontaneous (no gene).
- Hydrogen sulfide [extracellular space] <=> Hydrogen sulfide [cytosol]. H2St, spontaneous (no gene).
- H+ [extracellular space] + Hypoxanthine [extracellular space] => H+ [cytosol] + Hypoxanthine [cytosol]. Hypoxanthine reversible transport via proton symport, encoded by WP_014124284.1.
- H+ [extracellular space] + Potassium [extracellular space] => H+ [cytosol] + Potassium [cytosol]. Potassium reversible transport  via proton symport, encoded by (AC806_RS00775 and WP_014124982.1) or (WP_014124806.1 and WP_014124982.1).
- Nicotinate [extracellular space] => Nicotinate [cytosol]. Nicotinic acid transport, no gene assigned.
- Sodium [cytosol] + H+ [extracellular space] => H+ [cytosol] + Sodium [extracellular space]. Sodium proton antiporter  HNA is 11, encoded by WP_014124654.1.
- Ammonium [extracellular space] <=> Ammonium [cytosol]. Ammonia reversible transport, spontaneous (no gene).
- O2 [extracellular space] <=> O2 [cytosol]. O2 transport  diffusion, spontaneous (no gene).
- H+ [extracellular space] + Phosphate [extracellular space] <=> H+ [cytosol] + Phosphate [cytosol]. Phosphate reversible transport via symport, encoded by WP_014123724.1 or WP_041591964.1.
- Sodium [extracellular space] + (R)-Pantothenate [extracellular space] <=> Sodium [cytosol] + (R)-Pantothenate [cytosol]. Pantothenate sodium symporter, no gene assigned.
- H+ [extracellular space] + Succinate [extracellular space] <=> H+ [cytosol] + Succinate [cytosol]. Succinate transport via proton symport, encoded by WP_014125753.1.
- Sodium [extracellular space] + Thymidine [extracellular space] => Sodium [cytosol] + Thymidine [cytosol]. Thymidine transport in via sodium symport, encoded by WP_014123918.1.
- H+ [extracellular space] + Thiamin [extracellular space] => H+ [cytosol] + Thiamin [cytosol]. Thiamine transport in via proton symport, no gene assigned.
- Urea [extracellular space] <=> Urea [cytosol]. Urea transport via facilitate diffusion, encoded by AC806_RS06415.
- H+ [extracellular space] + Uridine [extracellular space] => H+ [cytosol] + Uridine [cytosol]. Uridine transport in via proton symport, encoded by WP_014123918.1.
- Sodium [extracellular space] + Uridine [extracellular space] => Sodium [cytosol] + Uridine [cytosol]. Uridine transport in via sodium symport, encoded by WP_014123918.1.
- 2-Oxoglutarate [cytosol] + L-Malate [extracellular space] <=> L-Malate [cytosol] + 2-Oxoglutarate [extracellular space]. Alpha ketoglutaratemalate transporter, encoded by WP_014125753.1.
- 2-Oxoglutarate [extracellular space] + H+ [extracellular space] <=> 2-Oxoglutarate [cytosol] + H+ [cytosol]. 2 oxoglutarate reversible transport via symport, encoded by WP_014125753.1.
- Ornithine [extracellular space] <=> Ornithine [cytosol]. Ornithine transport via diffusion, no gene assigned.
- Ornithine [cytosol] + Putrescine [extracellular space] <=> Putrescine [cytosol] + Ornithine [extracellular space]. Putrescine/ornithine antiporter, encoded by WP_014123742.1.

Genes: WP_014125753.1, WP_014125510.1, AC806_RS08260, WP_014123918.1, AC806_RS06415, WP_014124284.1, AC806_RS00775, WP_014124982.1, WP_014124806.1, WP_014124654.1, WP_014123724.1, WP_041591964.1, WP_014123742.1